LPS lipid A biosynthesis in Klebsiella terrigena

Class: Bacterial outer membrane biogenesis. Proteins placed by automatic annotation (unreviewed entries).

Member: glucosamine-1-phosphate N-acetyltransferase (EC 2.3.1.157); UDP-N-acetylglucosamine diphosphorylase (EC 2.7.7.23). Genes: glmU_2 (NCTC9997_06041, A0A7Z8ZGZ2)
  alpha-D-glucosamine 1-phosphate + acetyl-CoA = N-acetyl-alpha-D-glucosamine 1-phosphate + CoA + H(+) [RHEA:13725]
  N-acetyl-alpha-D-glucosamine 1-phosphate + UTP + H(+) = UDP-N-acetyl-alpha-D-glucosamine + diphosphate [RHEA:13509]
